Ectoine biosynthesis in Paraburkholderia steynii

Class: Amine and polyamine biosynthesis. Proteins placed by automatic annotation (unreviewed entries).

Sub-pathway: L-ectoine from L-aspartate 4-semialdehyde
Step 3 of 3: ectoine synthase (EC 4.2.1.108). Genes: SAMN04487926_11927 (A0A7Z7FJH7)
  (2S)-4-acetamido-2-aminobutanoate = L-ectoine + H2O [RHEA:17281]
